Reactions with no subsystem in Kitasatospora aureofaciens DM 1
Subsystem of EMBL GEMs Kitasatospora aureofaciens DM 1, a genome-scale metabolic model of Kitasatospora aureofaciens DM 1. It holds 20 reactions and 13 genes.

- L-Cysteine + H+ + Nicotinamide adenine dinucleotide phosphate - reduced => L-Alanine + Hydrogen sulfide + Nicotinamide adenine dinucleotide phosphate in the cytosol. Cysteine lyase (nadph), encoded by IE236_RS22735.
- 0.000215957 10-Formyltetrahydrofolate + 0.497466 L-Alanine + 0.000215957 S-Adenosyl-L-methionine + 0.286451 L-Arginine + 0.233442 L-Asparagine + 0.233442 L-Aspartate + 52.4155 ATP + 0.00504062 Calcium + 0.00504062 Chloride + 0.000557809 Coenzyme A + 9.68419e-05 Co2+ + 0.129292 CTP + 0.000686609 Cu2+ + 0.0886878 L-Cysteine + 0.0253397 DATP + 0.0261638 DCTP + 0.0261638 DGTP + 0.0253397 DTTP + 0.000215957 Flavin adenine dinucleotide oxidized + 0.00650293 Fe2+ + 0.00756142 Fe3+ + 0.254849 L-Glutamine + 0.254849 L-Glutamate + 0.59329 Glycine + 0.208303 GTP + 47.0666 H2O + 0.0917461 L-Histidine + 0.281354 L-Isoleucine + 0.189029 Potassium + 0.436303 L-Leucine + 0.332324 L-Lysine + 0.148832 L-Methionine + 0.00840103 Magnesium + 0.000215957 5,10-Methylenetetrahydrofolate + 0.000669178 Mn2+ + 9.68419e-05 Menaquinol 8 + 0.00177318 Nicotinamide adenine dinucleotide + 0.000432883 Nicotinamide adenine dinucleotide phosphate + 0.179414 L-Phenylalanine + 0.214074 L-Proline + 0.000215957 Pyridoxal 5'-phosphate + 0.000215957 Riboflavin + 0.208977 L-Serine + 0.004201 Sulfate + 0.000215957 5,6,7,8-Tetrahydrofolate + 0.000215957 Thiamine diphosphate + 0.245675 L-Threonine + 0.0550478 L-Tryptophan + 0.133541 L-Tyrosine + 0.0968419 Undecaprenyl-diphospho-N-acetylmuramoyl-(N-acetylglucosamine)-L-ala-D-glu-meso-2,6-diaminopimeloyl-D-ala-D-ala + 0.139553 UTP + 0.409798 L-Valine + 0.000330231 Zinc => 52.2462 ADP + 52.2462 H+ + 52.242 Phosphate + 0.749462 Diphosphate in the cytosol. Biomass reaction, no gene assigned.
- O-Acetyl-L-serine + Thiosulfate => Acetate + S-Sulfo-L-cysteine in the cytosol. CYSS2 (EC 2.5.1.47), encoded by sbnA.
- (S)-3-Hydroxydodecanoyl-CoA <=> H2O + Trans Dodec 2 enoyl CoA in the cytosol. 3 hydroxyacyl CoA dehydratase  3 hydroxydodecanoyl CoA, encoded by IE236_RS16765.
- Acetoacetyl-CoA + H+ + Nicotinamide adenine dinucleotide - reduced <=> Nicotinamide adenine dinucleotide + S 3 Hydroxybutyryl CoA in the cytosol. 3 hydroxyacyl CoA dehydrogenase  acetoacetyl CoA, encoded by IE236_RS16140.
- S 3 Hydroxybutyryl CoA <=> Crotonoyl-CoA + H2O in the cytosol. 3 hydroxyacyl CoA dehydratase  3 hydroxybutanoyl CoA, encoded by IE236_RS16765.
- 4-Hydroxy-2-oxopentanoate => Acetaldehyde + Pyruvate in the cytosol. HOPNTAL3 (EC 4.1.3.39), encoded by WP_030557517.1.
- (S)-2-Acetolactate + H+ + Nicotinamide adenine dinucleotide phosphate - reduced => (R)-2,3-Dihydroxy-3-methylbutanoate + Nicotinamide adenine dinucleotide phosphate in the cytosol. Acetohydroxy acid isomeroreductase (EC 1.1.1.86), encoded by ilvC.
- 3-Oxohexanoyl-CoA + Coenzyme A => Acetyl-CoA + Butanoyl-CoA in the cytosol. 3-ketoacyl-CoA thiolase (EC 2.3.1.9), encoded by IE236_RS17255.
- Acetoacetyl-CoA + Acetyl-CoA + H2O => Coenzyme A + H+ + Hydroxymethylglutaryl CoA in the cytosol. Hydroxymethylglutaryl CoA synthase (ir) (EC 2.3.3.10), no gene assigned.
- 3-Oxooctanoyl-CoA + Coenzyme A => Acetyl-CoA + Hexanoyl-CoA (n-C6:0CoA) in the cytosol. 3-ketoacyl-CoA thiolase (EC 2.3.1.9), encoded by IE236_RS17255.
- 3-Oxodecanoyl-CoA + Coenzyme A => Acetyl-CoA + Octanoyl-CoA (n-C8:0CoA) in the cytosol. 3-ketoacyl-CoA thiolase (EC 2.3.1.9), encoded by IE236_RS17255.
- 3-Oxododecanoyl-CoA + Coenzyme A => Acetyl-CoA + Decanoyl-CoA (n-C10:0CoA) in the cytosol. 3-ketoacyl-CoA thiolase (EC 2.3.1.9), encoded by IE236_RS17255.
- 3-Oxotetradecanoyl-CoA + Coenzyme A => Acetyl-CoA + Dodecanoyl-CoA (n-C12:0CoA) in the cytosol. 3-ketoacyl-CoA thiolase (EC 2.3.1.9), encoded by IE236_RS17255.
- 3-Oxohexadecanoyl-CoA + Coenzyme A => Acetyl-CoA + Tetradecanoyl-CoA (n-C14:0CoA) in the cytosol. 3-ketoacyl-CoA thiolase (EC 2.3.1.9), encoded by IE236_RS17255.
- Nicotinate D-ribonucleotide + Diphosphate <=> H+ + Nicotinate + 5-Phospho-alpha-D-ribose 1-diphosphate in the cytosol. Nicotinate phosphoribosyltransferase, encoded by IE236_RS29295.
- H+ + Nicotinamide adenine dinucleotide - reduced + O2 => Hydrogen peroxide + Nicotinamide adenine dinucleotide in the cytosol. NADH oxidase (EC 1.6.3.3), encoded by IE236_RS23510 and lhgO.
- 3-Phospho-D-glyceroyl phosphate + ADP <=> 3-Phospho-D-glycerate + ATP in the cytosol. Phosphoglycerate kinase, encoded by IE236_RS17450.
- 3-Phospho-D-glycerate <=> D-Glycerate 2-phosphate in the cytosol. Phosphoglycerate mutase (EC 5.4.2.12), encoded by WP_078938930.1.
- D-Glucose 6-phosphate + H2O => D-Glucose + Phosphate in the cytosol. PPGKr (EC 3.1.3.9), encoded by ppgK.

Genes: IE236_RS22735, sbnA, IE236_RS16765, IE236_RS16140, WP_030557517.1, ilvC, IE236_RS17255, IE236_RS29295, IE236_RS23510, lhgO, IE236_RS17450, WP_078938930.1, ppgK